Activation of AMPA receptors

Organism: Mus musculus
Source: Reactome R-MMU-399710; GO: chemical synaptic transmission (GO:0007268)

Inferred computationally, by protein orthology, from the curated human pathway; names of forms and residue numbers follow that pathway's proteins.

References, PMID: 17256974, 16723221, 7973663

Part of: Glutamate binding, activation of AMPA receptors and synaptic plasticity

Steps, following the curated links (steps without a link are placed after those that make their inputs):

1. Ca impermeable AMPA receptor ligand binding
Equation: Ca impermeable AMPA receptors [plasma membrane] + L-Glu [extracellular region] => Ca impermeable AMPA receptor ligand complex [plasma membrane]
Where:
  Ca impermeable AMPA receptors = any of AMPA receptors containing GluR2 (heteromers), AMPA receptors containing GluR1 and GluR2, AMPA receptors containing GluR2 (homomers)
  AMPA receptors containing GluR2 (heteromers) = complex of 2 GRIA4, 2 GRIA2
  AMPA receptors containing GluR1 and GluR2 = complex of 2 GRIA2, 2 GRIA1
  AMPA receptors containing GluR2 (homomers) = complex of 4 GRIA2
  L-Glu = L-glutamate(1-)
  Ca impermeable AMPA receptor ligand complex = complex of Ca impermeable AMPA receptors, L-Glu
References, PMID: 14567697, 19144831
Follows, from another pathway: Release of L-Glutamate at the synapse (in Glutamate Neurotransmitter Release Cycle)
Next: step 2

2. Activation of Ca impermeable AMPA receptors
Equation: Na+ [extracellular region] => Na+ [cytosol]
Catalysed by: Ca impermeable AMPA receptor ligand complex [plasma membrane], excitatory extracellular ligand-gated monoatomic ion channel activity
References, PMID: 17409242

3. Ca permeable AMPA receptor ligand binding
Equation: Ca permeable AMPA receptors [plasma membrane] + L-Glu [extracellular region] => Ca permeable AMPA receptor ligand complex [plasma membrane]
Where:
  Ca permeable AMPA receptors = any of AMPA receptors containing GluR1 (heteromers), GluR1 receptors
  AMPA receptors containing GluR1 (heteromers) = complex of 2 GRIA4, 2 GRIA1
  GluR1 receptors = complex of 4 GRIA1
  Ca permeable AMPA receptor ligand complex = complex of Ca permeable AMPA receptors, L-Glu
References, PMID: 14567697, 19144831
Follows, from another pathway: Release of L-Glutamate at the synapse (in Glutamate Neurotransmitter Release Cycle); Trafficking of GluR1-containing AMPA receptors (in Trafficking of AMPA receptors)
Next: step 4

4. Activation of Ca permeable AMPA receptors
Equation: Ca2+ [extracellular region] => Ca2+ [cytosol]
Catalysed by: Ca permeable AMPA receptor ligand complex [plasma membrane], excitatory extracellular ligand-gated monoatomic ion channel activity
References, PMID: 12172541
Follows, from another pathway: Trafficking of GluR1-containing AMPA receptors (in Trafficking of AMPA receptors)

5. Activation of Ca permeable AMPA receptors
Equation: Na+ [extracellular region] => Na+ [cytosol]
Catalysed by: Ca permeable AMPA receptor ligand complex [plasma membrane], excitatory extracellular ligand-gated monoatomic ion channel activity
References, PMID: 19217372

Members (3): Gria1, Gria2, Gria4